methanogenesis from acetate in Paragemmobacter aquarius
Subsystem of Gemmobacter-aquarius (paromita98/RECONSTRUCTION-OF-GENOME-SCALE-METABOLIC-MODEL), a genome-scale metabolic model of Paragemmobacter aquarius. It holds 4 reactions and 1 gene.

1. acetyl-CoA:phosphate acetyltransferase, EC 2.3.1.8
   Phosphate + Acetyl-CoA ⇌ CoA + Acetylphosphate  (cytosol)

2. ATP:acetate phosphotransferase, EC 2.7.2.1
   ATP + Acetate ⇌ ADP + Acetylphosphate  (cytosol)
   Genes: NZ_CP028918_1_2435660_2434566

3. carbon monoxide dehydrogenase/acetyl-CoA synthase (CODH/ACS), EC 1.2.7.4
   H+ + Acetyl-CoA + H4MPT → CoA + CO + 5-Methyl-H4MPT  (cytosol) Closed in the default model.

4. carbon-monoxide,water:ferredoxin oxidoreductase, EC 1.2.7.4
   H2O + 2 Oxidizedferredoxin + CO ⇌ 3 H+ + CO2 + 2 Reducedferredoxin  (cytosol)